Pathway: Fructose and mannose metabolism - Anaplasma centrale
KEGG pathway acn00051
Organism: Anaplasma centrale (Prokaryotes > Bacteria > Alphaproteobacteria > Anaplasma)
Derived from the reference map by orthology, which does not show that the pathway is active here.
Class: Metabolism > Carbohydrate metabolism

Reactions
- D-Fructose 1,6-bisphosphate => D-Fructose 6-phosphate. D-Fructose 1,6-bisphosphate + H2O <=> D-Fructose 6-phosphate + Orthophosphate (R00762, EC 3.1.3.11). Catalysed by fructose-1,6-bisphosphatase II: glpX (ACIS_00374).
- D-Fructose 1,6-bisphosphate <=> D-Glyceraldehyde 3-phosphate. D-Fructose 1,6-bisphosphate <=> Glycerone phosphate + D-Glyceraldehyde 3-phosphate (R01068, EC 4.1.2.13). Catalysed by fructose-bisphosphate aldolase, class I: fbaB (ACIS_00202).
- D-Glyceraldehyde 3-phosphate <=> Glycerone phosphate (R01015, EC 5.3.1.1). Catalysed by triosephosphate isomerase (TIM): tpiA (ACIS_00750).
- D-Fructose 1-phosphate <=> Glycerone phosphate + D-Glyceraldehyde (R02568, EC 4.1.2.13). Catalysed by fructose-bisphosphate aldolase, class I: fbaB.
- D-Allose 6-phosphate <=> D-Allulose 6-phosphate (R09030, EC 5.3.1.6). Catalysed by ribose 5-phosphate isomerase B: rpiB (ACIS_00742).
